IMP biosynthesis via de novo pathway in Pseudovibrio axinellae

Class: Purine metabolism. Proteins placed by automatic annotation (unreviewed entries).

Sub-pathway: IMP from 5-formamido-1-(5-phospho-D-ribosyl)imidazole-4-carboxamide
Step 1 of 1: IMP cyclohydrolase (EC 3.5.4.10); phosphoribosylaminoimidazolecarboxamide formyltransferase (EC 2.1.2.3). Genes: purH (PsAD2_01643, A0A165ZQM3)
  IMP + H2O = 5-formamido-1-(5-phospho-D-ribosyl)imidazole-4-carboxamide [RHEA:18445]
  (6R)-10-formyltetrahydrofolate + 5-amino-1-(5-phospho-beta-D-ribosyl)imidazole-4-carboxamide = 5-formamido-1-(5-phospho-D-ribosyl)imidazole-4-carboxamide + (6S)-5,6,7,8-tetrahydrofolate [RHEA:22192]

Sub-pathway: N(1)-(5-phospho-D-ribosyl)glycinamide from 5-phospho-alpha-D-ribose 1-diphosphate
Step 1 of 2: amidophosphoribosyltransferase (EC 2.4.2.14). Genes: purF (PsAD2_03787, A0A161V3G2)
  5-phospho-beta-D-ribosylamine + L-glutamate + diphosphate = 5-phospho-alpha-D-ribose 1-diphosphate + L-glutamine + H2O [RHEA:14905]
Step 2 of 2: phosphoribosylamine--glycine ligase (EC 6.3.4.13). Genes: purD (PsAD2_02250, A0A165YD73)
  5-phospho-beta-D-ribosylamine + glycine + ATP = N(1)-(5-phospho-beta-D-ribosyl)glycinamide + ADP + phosphate + H(+) [RHEA:17453]

Sub-pathway: N(2)-formyl-N(1)-(5-phospho-D-ribosyl)glycinamide from N(1)-(5-phospho-D-ribosyl)glycinamide (10-formyl THF route)
Step 1 of 1: phosphoribosylglycinamide formyltransferase 1 (EC 2.1.2.2). Genes: purN_2 (PsAD2_03826, A0A165ULP2)
  N(1)-(5-phospho-beta-D-ribosyl)glycinamide + (6R)-10-formyltetrahydrofolate = N(2)-formyl-N(1)-(5-phospho-beta-D-ribosyl)glycinamide + (6S)-5,6,7,8-tetrahydrofolate + H(+) [RHEA:15053]

Sub-pathway: 5-amino-1-(5-phospho-D-ribosyl)imidazole from N(2)-formyl-N(1)-(5-phospho-D-ribosyl)glycinamide
Step 1 of 2: phosphoribosylformylglycinamidine synthase (EC 6.3.5.3). Genes: purS (PsAD2_00595, A0A161VB38), purL (PsAD2_00603, A0A166AMI4)
  N(2)-formyl-N(1)-(5-phospho-beta-D-ribosyl)glycinamide + L-glutamine + ATP + H2O = 2-formamido-N(1)-(5-O-phospho-beta-D-ribosyl)acetamidine + L-glutamate + ADP + phosphate + H(+) [RHEA:17129]
Step 1 of 2: phosphoribosylformylglycinamidine synthase (EC 6.3.5.3); glutaminase (EC 3.5.1.2). Genes: purQ (PsAD2_00596, A0A166AMA6)
  N(2)-formyl-N(1)-(5-phospho-beta-D-ribosyl)glycinamide + L-glutamine + ATP + H2O = 2-formamido-N(1)-(5-O-phospho-beta-D-ribosyl)acetamidine + L-glutamate + ADP + phosphate + H(+) [RHEA:17129]
  L-glutamine + H2O = L-glutamate + NH4(+) [RHEA:15889]
Step 2 of 2: phosphoribosylformylglycinamidine cyclo-ligase (EC 6.3.3.1). Genes: purM (PsAD2_03827, A0A161V3L6)
  2-formamido-N(1)-(5-O-phospho-beta-D-ribosyl)acetamidine + ATP = 5-amino-1-(5-phospho-beta-D-ribosyl)imidazole + ADP + phosphate + H(+) [RHEA:23032]

Sub-pathway: 5-amino-1-(5-phospho-D-ribosyl)imidazole-4-carboxylate from 5-amino-1-(5-phospho-D-ribosyl)imidazole (N5-CAIR route)
Step 1 of 2: 5-(carboxyamino)imidazole ribonucleotide synthase (EC 6.3.4.18). Genes: purK (PsAD2_01284, A0A161XG61)
  5-amino-1-(5-phospho-beta-D-ribosyl)imidazole + hydrogencarbonate + ATP = 5-carboxyamino-1-(5-phospho-D-ribosyl)imidazole + ADP + phosphate + 2 H(+) [RHEA:19317]
Step 2 of 2: 5-(carboxyamino)imidazole ribonucleotide mutase (EC 5.4.99.18). Genes: purE (PsAD2_01285, A0A161V9Z9)
  5-carboxyamino-1-(5-phospho-D-ribosyl)imidazole + H(+) = 5-amino-1-(5-phospho-D-ribosyl)imidazole-4-carboxylate [RHEA:13193]

Sub-pathway: 5-amino-1-(5-phospho-D-ribosyl)imidazole-4-carboxamide from 5-amino-1-(5-phospho-D-ribosyl)imidazole-4-carboxylate
Step 1 of 2: phosphoribosylaminoimidazolesuccinocarboxamide synthase (EC 6.3.2.6). Genes: purC (PsAD2_00594, A0A161XHC2)
  5-amino-1-(5-phospho-D-ribosyl)imidazole-4-carboxylate + L-aspartate + ATP = (2S)-2-[5-amino-1-(5-phospho-beta-D-ribosyl)imidazole-4-carboxamido]succinate + ADP + phosphate + 2 H(+) [RHEA:22628]
Step 2 of 2: adenylosuccinate lyase (EC 4.3.2.2). Genes: purB (PsAD2_01272, A0A166AAB8)
  N(6)-(1,2-dicarboxyethyl)-AMP = fumarate + AMP [RHEA:16853]
  (2S)-2-[5-amino-1-(5-phospho-beta-D-ribosyl)imidazole-4-carboxamido]succinate = 5-amino-1-(5-phospho-beta-D-ribosyl)imidazole-4-carboxamide + fumarate [RHEA:23920]

Sub-pathway: formate from 10-formyl-5,6,7,8-tetrahydrofolate
Step 1 of 1: formyltetrahydrofolate deformylase (EC 3.5.1.10). Genes: purU_2 (PsAD2_04052, A0A161XCS7), purU_1 (PsAD2_03679, A0A165VTK9)
  (6R)-10-formyltetrahydrofolate + H2O = (6S)-5,6,7,8-tetrahydrofolate + formate + H(+) [RHEA:19833]
